Sec pathway in Finegoldia magna ATCC 29328

Genome GCF_000010185.1 (Tissierellia); 6 of 9 orthologous groups present.

- SecA, Preprotein translocase subunit SecA (COG0653): FMG_RS08025 (WP_002840721.1, 909 aa)
- SecE, Preprotein translocase subunit SecE (COG0690): FMG_RS02825 (WP_002838623.1, 72 aa)
- SecY, Preprotein translocase subunit SecY (COG0201): FMG_RS00900 (WP_002840198.1, 424 aa)
- Srp, Signal recognition particle GTPase Srp/Ffh (COG0541): FMG_RS02765 (WP_002838602.1, 446 aa)
- FtsY, Signal recognition particle GTPase FtsY (COG0552): FMG_RS04535 (WP_012290661.1, 378 aa)
- YidC, Membrane protein insertase Oxa1/YidC/SpoIIIJ (COG0706): FMG_RS08505 (WP_002837585.1, 243 aa)
Not found in this genome: SecB (COG1952), SecG (COG1314), Oxa1 (COG1422)
